Cell division > DNA replication > initiation > GINS DNA replication fork maintenance complex > component PSF2
Oryza sativa Japonica Group, MapMan bin assignment (MapMan store resource 541)

Identifier: 13.1.2.5.2
Parent bin: Cell division > DNA replication > initiation > GINS DNA replication fork maintenance complex

Genes assigned to this bin (1):
- LOC4327215 (DNA replication complex GINS protein PSF2)
